N(7)-methylguanine-tRNA biosynthesis in Mesoplasma melaleucae

Class: tRNA modification. Proteins placed by automatic annotation (unreviewed entries).

Member: tRNA (guanine(46)-N(7))-methyltransferase (EC 2.1.1.33). Genes: trmB (EMELA_v1c03070, A0A2K8NXG1)
  guanosine(46) in tRNA + S-adenosyl-L-methionine = N(7)-methylguanosine(46) in tRNA + S-adenosyl-L-homocysteine [RHEA:42708]
